Organism: Elaeis guineensis
Source: MapMan bin assignment (PLAZA 5.0)

Genes assigned to this bin (2):
- p5.00_sc00043_p0057
- p5.00_sc00150_p0018

MapMan bin: Lipid metabolism > phytosterol biosynthesis > phytosterol glycosylation > UDP-glucose:sterol glucosyltransferase
Identifier: 5.5.3.1
Parent bin: Lipid metabolism > phytosterol biosynthesis > phytosterol glycosylation
